EMBL GEMs Acidovorax delafieldii CCH4 A2: Exchange and demand reactions
Organism: Acidovorax delafieldii CCH4 A2
143 reactions.

Boundary reactions, extracellular space, both ways: D-Glucose; H2O; H+; Bicarbonate; 2-Phosphoglycolate; 3,4-Dihydroxybenzoate; 3,4-Dihydroxy-trans-cinnamate; L-Leucine; 3-Methylbutanoic acid; 4-Hydroxybenzoate; Chloride; Dextrin; L-Arabinose; Acetaldehyde; Acetate; Phosphate; Adenosine; Ammonium; Adenine; 2-Oxoglutarate; L-Malate; D-Alanyl-D-alanine; L-Arginine; N-Acetyl-D-glucosamine(anhydrous)N-Acetylmuramic acid; D Arabinose; Fe3+; L-Lysine; Ornithine; L-Aspartate; Arsenite; Arsenate; Potassium; L-Proline; Methanol; Butanesulfonate; Butyrate (n-C4:0); Benzaldehyde; Benzoate; Calcium; Choline sulfate; Citrate; L-Citrulline; Magnesium; Mn2+; Co2+; Zinc; Succinate; Formate; Cold adapted KDO(2)-lipid (A); Oxalate; CO2; Coenzyme A; Coniferol; Cu2+; Cu+; O2; L-Glutamate; Cytidine; Diacetyl; Deoxyadenosine; Decanoate (n-C10:0); Deoxycytidine; Deoxyuridine; 1-deoxy-D-xylulose; D-Galacturonate; Ethanolamine; Ethanesulfonate; Ethanol; H2; Fe2+; Enterochelin; Fe-enterobactin; Fumarate; Sn-Glycero-3-phosphoethanolamine; D-Galactose; Beta D-Galactose; D-Gluconate; D-Glucuronate; Glycine betaine; Glycolate; Glycerol; Guanine; Carbonic acid; Hydrogen sulfide; Hexanesulfonate; 4-Hydroxyphenylacetate; Hypoxanthine; Taurine; Isobutyrate; Indole 3 acetaldehyde; L-Idonate; L-Isoleucine; Myo-Inositol; Isethionic acid; Lactose; L-alanine-D-glutamate; L-alanine-L-glutamate; D-Malate; Maltoheptaose; Melibiose; Molybdate; Methanesulfonate; Nitrite; Nitrate; Nitric oxide; Uridine; Oxaloacetate; Undecaprenyl diphosphate galactose-rhamnose-mannose-abequose-acetyl; Octanoate (n-C8:0); Orotate; Phenylacetaldehyde; Phenylacetic acid; Phthiocerol dimycocerosate A (Mtb); Propionate (n-C3:0); L-Prolinylglycine; Putrescine; Pyruvate; Sulfate; L-Valine; Ribitol; Spermidine; D-Sorbitol; Shikimate; Sulfite; Sulfur; Sucrose; Sulfoacetate; Trans 4 Hydroxycinnamate; Thymidine; Toluene; Thiosulfate; Vanillin; Vanillate; Xanthine; D-Xylose.

Boundary reactions, cytosol, leaves the system: 2-Octaprenyl-6-hydroxyphenol; P-Cresol; 4-Hydroxy-benzyl alcohol; 5'-deoxyribose; Bis-molybdopterin guanine dinucleotide; Heme O; Lipoate (protein bound); Siroheme.